Transcriptional activity of SMAD2/SMAD3:SMAD4 heterotrimer

Organism: Bos taurus
Source: Reactome R-BTA-2173793; GO: DNA-templated transcription (GO:0006351)

Inferred computationally, by protein orthology, from the curated human pathway; names of forms and residue numbers follow that pathway's proteins.

Parent pathway: Generic Transcription Pathway; Signaling by TGF-beta Receptor Complex
Child pathways:
- Downregulation of SMAD2/3:SMAD4 transcriptional activity
- SMAD2/SMAD3:SMAD4 heterotrimer regulates transcription

Evidence (PubMed): 18568018, 12150994, 19135894, 10199400, 16751101, 10531062

Genes (sub-pathways included) (42): A0A3Q1LSN4, A0A3Q1MKK9, ATP1B4, CCNC, CCNK, CCNT1, CCNT2, CDK8, CDK9, E2F4, FURIN, HDAC1, MAPK1, MAPK3, MEN1, NCOR1, NCOR2, PARP1, PPM1A, RBL1, RNF111, RPS27A, SKI, SKIL, SMAD2, SMAD3, SMAD4, SMAD7, SMURF2, SNW1, SP1, TFDP1, TGIF1, TGIF2, TRIM33, UBA52, UBB, UBC, UBE2D1, UBE2D3, USP9X, WWTR1